# Protein homeostasis > ubiquitin-proteasome system > ubiquitin-fold protein conjugation > RUB/NEDD8 conjugation (neddylation) > RUB ligase E3 activities > RUB ligase E3 protein (DCN1)

Organism: Calamus simplicifolius
Source: MapMan bin assignment (PLAZA 5.0)

Genes assigned to this bin (1):
- CALSI_Maker00027152

Identifier: 19.2.2.3.4.2
Parent bin: Protein homeostasis > ubiquitin-proteasome system > ubiquitin-fold protein conjugation > RUB/NEDD8 conjugation (neddylation) > RUB ligase E3 activities
